Organism: Solitalea longa. Proteins placed by automatic annotation (unreviewed entries).

Sub-pathway: heme O from protoheme
Step 1 of 1: heme o synthase (EC 2.5.1.141). Genes: cyoE (C3K47_14705, A0A2S4ZZ81)
  heme b + (2E,6E)-farnesyl diphosphate + H2O = Fe(II)-heme o + diphosphate [RHEA:28070]

Pathway: heme O biosynthesis (porphyrin-containing compound metabolism) in Solitalea longa.
